Organism: Elsinoe ampelina. Proteins placed by automatic annotation (unreviewed entries).

Member: ribonucleoside-diphosphate reductase (EC 1.17.4.1). Genes: BDZ85DRAFT_216895 (A0A6A6GCC4)
  a 2'-deoxyribonucleoside 5'-diphosphate + [thioredoxin]-disulfide + H2O = a ribonucleoside 5'-diphosphate + [thioredoxin]-dithiol [RHEA:23252]

Pathway: DNA replication (genetic information processing) in Elsinoe ampelina.
